EMBL GEMs Belnapia rosea CGMCC 1 10758: Transport, Outer Membrane
Organism: Belnapia rosea CGMCC 1 10758
15 reactions and 7 genes.
The model file names no subsystems; reactions are grouped by the subsystem or pathway that their identifiers have in BiGG, VMH, KEGG or MetaCyc, so a group may be only a fragment of its pathway.

reaction | equation | compartment | EC | gene rule | PMID
Ketogluconate transport via diffusion  extracellular to periplasm | 2-Dehydro-D-gluconate [extracellular space] <-> 2-Dehydro-D-gluconate [periplasm] | several | - | - | -
4-Hydroxybenzoate transport (extracellular) | 4-Hydroxybenzoate [extracellular space] <-> 4-Hydroxybenzoate [periplasm] | several | - | WP_090564976.1 | -
Arsenate transporter (extracellular to periplasm) | Arsenate [extracellular space] <-> Arsenate [periplasm] | several | - | WP_090564976.1 | -
Benzoate transport via diffusion (extracellular to periplasm) | Benzoate [extracellular space] <-> Benzoate [periplasm] | several | - | WP_090564976.1 | -
CHOLS LPAREN ex RPAREN | Choline sulfate [extracellular space] <-> Choline sulfate [periplasm] | several | - | - | -
Cromate transport via diffusion (extracellular to periplasm) | Chromate [extracellular space] <-> Chromate [periplasm] | several | - | WP_090564976.1 | -
Guanine transport via diffusion (extracellular to periplasm) | Guanine [extracellular space] <-> Guanine [periplasm] | several | - | WP_090564976.1 | -
4-hydroxyphenylacetate transport via diffusion (extracellular to periplasm) | 4-Hydroxyphenylacetate [extracellular space] <-> 4-Hydroxyphenylacetate [periplasm] | several | - | WP_090562908.1 or WP_090566534.1 | -
KDO(2)-lipid IV A transport via vector (periplasm to extracellular) | KDO(2)-lipid IV(A) [periplasm] -> KDO(2)-lipid IV(A) [extracellular space] | several | - | - | -
Oxalate:Formate antiporter (extracellular to periplasm) | Oxalate [extracellular space] <-> Oxalate [periplasm] | several | - | WP_090564976.1 | -
Toluene  outer membrane porin transport | Toluene [extracellular space] <-> Toluene [periplasm] | several | - | WP_090564976.1 | -
Novobiocin transport via diffusion (extracellular to periplasm) | Novobiocin [extracellular space] <-> Novobiocin [periplasm] | several | - | none (spontaneous) | -
Novobiocin transport via TolC system | H+ [periplasm] + Novobiocin [periplasm] -> H+ [cytosol] + Novobiocin [extracellular space] | several | - | (WP_090560339.1 and WP_090560340.1 and WP_090567071.1) or (WP_090560340.1 and WP_090561405.1 and WP_090567071.1) | -
Rifampin transport via diffusion (extracellular to periplasm) | Rifampin [extracellular space] <-> Rifampin [periplasm] | several | - | none (spontaneous) | -
Rifampin transport via TolC system | H+ [periplasm] + Rifampin [periplasm] -> H+ [cytosol] + Rifampin [extracellular space] | several | - | (WP_090560339.1 and WP_090560340.1 and WP_090567071.1) or (WP_090560340.1 and WP_090561405.1 and WP_090567071.1) | -